Virion - Herpesvirus - Vollenhovia emeryi
KEGG pathway vem03266
Organism: Vollenhovia emeryi (Eukaryotes > Animals > Insects > Hymenoptera)
Projected from a reference pathway through KEGG orthologs, so not all of it need apply to this organism.
Class: Genetic Information Processing > Information processing in viruses

[Genes]
  Ide (105567598): insulin-degrading enzyme isoform X1 [K01408; EC 3.4.24.56]
  Lerp (105559547): insulin-like growth factor 2 receptor [K06564]
